Fatty acid beta-oxidation in Cellulomonas soli

Class: Lipid metabolism. Proteins placed by automatic annotation (unreviewed entries).

Member: 3-hydroxyacyl-CoA dehydrogenase (EC 1.1.1.35). Genes: CSO01_07130 (A0A512P9W7)
  a (3S)-3-hydroxyacyl-CoA + NAD(+) = a 3-oxoacyl-CoA + NADH + H(+) [RHEA:22432]
